A KEGG organism pathway
Organism: Nocardia wallacei (Prokaryotes > Bacteria > Actinomycetota > Nocardia)
Derived from the reference map by orthology, which does not show that the pathway is active here.

## Reaction sequence 1
(1) L-Aspartate => 4-Phospho-L-aspartate. ATP + L-Aspartate <=> ADP + 4-Phospho-L-aspartate (R00480, EC 2.7.2.4). Catalysed by aspartate kinase: ask (NWFMUON74_03040).
(2) 4-Phospho-L-aspartate => L-Aspartate 4-semialdehyde. L-Aspartate 4-semialdehyde + Orthophosphate + NADP+ <=> 4-Phospho-L-aspartate + NADPH + H+ (R02291, EC 1.2.1.11). Catalysed by aspartate-semialdehyde dehydrogenase: asd (NWFMUON74_03050).
(3) L-Aspartate 4-semialdehyde => (2S,4S)-4-Hydroxy-2,3,4,5-tetrahydrodipicolinate. L-Aspartate 4-semialdehyde + Pyruvate <=> (2S,4S)-4-Hydroxy-2,3,4,5-tetrahydrodipicolinate + H2O (R10147, EC 4.3.3.7). Catalysed by 4-hydroxy-tetrahydrodipicolinate synthase: dapA_2 (NWFMUON74_23040), dapA_3 (NWFMUON74_65560).
(4) (2S,4S)-4-Hydroxy-2,3,4,5-tetrahydrodipicolinate => 2,3,4,5-Tetrahydrodipicolinate. 2,3,4,5-Tetrahydrodipicolinate + NAD+ + H2O <=> (2S,4S)-4-Hydroxy-2,3,4,5-tetrahydrodipicolinate + NADH + H+ (R04198, EC 1.17.1.8). Catalysed by 4-hydroxy-tetrahydrodipicolinate reductase: dapB_2 (NWFMUON74_14500), dapB_3 (NWFMUON74_22880). Alternatively: 2,3,4,5-Tetrahydrodipicolinate + NADP+ + H2O <=> (2S,4S)-4-Hydroxy-2,3,4,5-tetrahydrodipicolinate + NADPH + H+ (R04199, EC 1.17.1.8). Catalysed by 4-hydroxy-tetrahydrodipicolinate reductase: dapB_2, dapB_3.
(5) 2,3,4,5-Tetrahydrodipicolinate => N-Succinyl-2-L-amino-6-oxoheptanedioate. Succinyl-CoA + 2,3,4,5-Tetrahydrodipicolinate + H2O <=> CoA + N-Succinyl-2-L-amino-6-oxoheptanedioate (R04365, EC 2.3.1.117). Catalysed by 2,3,4,5-tetrahydropyridine-2,6-dicarboxylate N-succinyltransferase: dapD (NWFMUON74_12190).
(6) N-Succinyl-2-L-amino-6-oxoheptanedioate <=> N-Succinyl-LL-2,6-diaminoheptanedioate. N-Succinyl-LL-2,6-diaminoheptanedioate + 2-Oxoglutarate <=> N-Succinyl-2-L-amino-6-oxoheptanedioate + L-Glutamate (R04475, EC 2.6.1.17). Catalysed by acetylornithine/N-succinyldiaminopimelate aminotransferase: argD (NWFMUON74_46270); N-succinyldiaminopimelate aminotransferase: NWFMUON74_06330.
(7) N-Succinyl-LL-2,6-diaminoheptanedioate => LL-2,6-Diaminoheptanedioate. N-Succinyl-LL-2,6-diaminoheptanedioate + H2O <=> Succinate + LL-2,6-Diaminoheptanedioate (R02734, EC 3.5.1.18). Catalysed by succinyl-diaminopimelate desuccinylase: NWFMUON74_12200.
(8) LL-2,6-Diaminoheptanedioate <=> meso-2,6-Diaminoheptanedioate (R02735, EC 5.1.1.7). Catalysed by diaminopimelate epimerase: dapF (NWFMUON74_23420).
(9) meso-2,6-Diaminoheptanedioate => L-Lysine. meso-2,6-Diaminoheptanedioate <=> L-Lysine + CO2 (R00451, EC 4.1.1.20). Catalysed by diaminopimelate decarboxylase: NWFMUON74_10460, NWFMUON74_35260, lysA_1 (NWFMUON74_56220), lysA_2 (NWFMUON74_59780).

## Further reactions
* 2-Oxoadipate <=> L-2-Aminoadipate. L-2-Aminoadipate + 2-Oxoglutarate <=> 2-Oxoadipate + L-Glutamate (R01939, EC 2.6.1.39). Catalysed by 2-aminoadipate transaminase: avtA (NWFMUON74_18010), NWFMUON74_60750.
* meso-2,6-Diaminoheptanedioate => UDP-N-acetylmuramoyl-L-alanyl-gamma-D-glutamyl-meso-2,6-diaminopimelate. ATP + UDP-N-acetylmuramoyl-L-alanyl-D-glutamate + meso-2,6-Diaminoheptanedioate <=> ADP + Orthophosphate + UDP-N-acetylmuramoyl-L-alanyl-gamma-D-glutamyl-meso-2,6-diaminopimelate (R02788, EC 6.3.2.13). Catalysed by UDP-N-acetylmuramoyl-L-alanyl-D-glutamate--2,6-diaminopimelate ligase: murE (NWFMUON74_48270).
* UDP-N-acetylmuramoyl-L-alanyl-gamma-D-glutamyl-meso-2,6-diaminopimelate => UDP-N-acetylmuramoyl-L-alanyl-D-glutamyl-6-carboxy-L-lysyl-D-alanyl-D-alanine. ATP + UDP-N-acetylmuramoyl-L-alanyl-gamma-D-glutamyl-meso-2,6-diaminopimelate + D-Alanyl-D-alanine <=> ADP + Orthophosphate + UDP-N-acetylmuramoyl-L-alanyl-D-glutamyl-6-carboxy-L-lysyl-D-alanyl-D-alanine (R04617, EC 6.3.2.10). Catalysed by UDP-N-acetylmuramoyl-tripeptide--D-alanyl-D-alanine ligase: murF (NWFMUON74_48260).
* L-Homoserine <=> L-Aspartate 4-semialdehyde. L-Homoserine + NAD+ <=> L-Aspartate 4-semialdehyde + NADH + H+ (R01773, EC 1.1.1.3). Catalysed by homoserine dehydrogenase: NWFMUON74_59770.
* L-Homoserine <=> L-Aspartate 4-semialdehyde. L-Homoserine + NADP+ <=> L-Aspartate 4-semialdehyde + NADPH + H+ (R01775, EC 1.1.1.3). Catalysed by homoserine dehydrogenase: NWFMUON74_59770.

Name of this pathway: Lysine biosynthesis - Nocardia wallacei
KEGG pathway nwl00300
Class: Metabolism > Amino acid metabolism

## Modules complete in this genome
* Lysine biosynthesis, succinyl-DAP pathway, aspartate => lysine (M00016)
